Glycerolipid metabolism - Mycobacterium paraterrae
KEGG pathway mpaa00561
Organism: Mycobacterium paraterrae (Prokaryotes > Bacteria > Actinomycetota > Mycobacterium)
Projected from a reference pathway through KEGG orthologs, so not all of it need apply to this organism.
Class: Metabolism > Lipid metabolism

Acylglycerol degradation (module M00098, complete in this genome)
(1) Triacylglycerol => 1,2-Diacyl-sn-glycerol. Triacylglycerol + H2O <=> 1,2-Diacyl-sn-glycerol + Fatty acid (R02250, EC 3.1.1.3). Catalysed by triacylglycerol lipase: MKK62_13520.
(2) 1,2-Diacyl-sn-glycerol => 1-Acylglycerol. 1,2-Diacyl-sn-glycerol + H2O <=> 1-Acylglycerol + Fatty acid (R02687, EC 3.1.1.3). Catalysed by triacylglycerol lipase: MKK62_13520.
(3) 1-Acylglycerol => Glycerol. 1-Acylglycerol + H2O <=> Glycerol + Fatty acid (R01351, EC 3.1.1.23). Catalysed by acylglycerol lipase: MKK62_23310.

Further reactions
  sn-Glycerol 3-phosphate => 1-Acyl-sn-glycerol 3-phosphate. sn-Glycerol 3-phosphate + Acyl-CoA <=> 1-Acyl-sn-glycerol 3-phosphate + CoA (R00851, EC 2.3.1.15). Catalysed by glycerol-3-phosphate O-acyltransferase: MKK62_08145.
  1-Acyl-sn-glycerol 3-phosphate => Phosphatidate. Phosphatidate + CoA <=> 1-Acyl-sn-glycerol 3-phosphate + Acyl-CoA (R02241, EC 2.3.1.51). Catalysed by 1-acyl-sn-glycerol-3-phosphate acyltransferase: MKK62_10505.
  1,2-Diacyl-sn-glycerol => Triacylglycerol. Triacylglycerol + CoA <=> 1,2-Diacyl-sn-glycerol + Acyl-CoA (R02251, EC 2.3.1.20). Catalysed by wax synthase / diacylglycerol O-acyltransferase: MKK62_00880, MKK62_03180, MKK62_04075, MKK62_06275, MKK62_08135, MKK62_10230, MKK62_18500, MKK62_19215, MKK62_23130; diacylglycerol O-acyltransferase / trehalose O-mycolyltransferase / mycolyltransferase Ag85: MKK62_00445, MKK62_12570, MKK62_23830.
  sn-Glycerol 3-phosphate => Glycerol. sn-Glycerol 3-phosphate + H2O <=> Glycerol + Orthophosphate (R00841, EC 3.1.3.21). Catalysed by glycerol-1-phosphatase: MKK62_11715.
  Glycerol => sn-Glycerol 3-phosphate. ATP + Glycerol <=> ADP + sn-Glycerol 3-phosphate (R00847, EC 2.7.1.30). Catalysed by glycerol kinase: glpK (MKK62_01170).
  1,2-Diacyl-sn-glycerol => Phosphatidate. ATP + 1,2-Diacyl-sn-glycerol <=> ADP + Phosphatidate (R02240, EC 2.7.1.107). Catalysed by diacylglycerol kinase (ATP): MKK62_10020.
  D-Glyceraldehyde <=> D-Glycerate. D-Glyceraldehyde + NAD+ + H2O <=> D-Glycerate + NADH + H+ (R01752, EC 1.2.1.3). Catalysed by aldehyde dehydrogenase (NAD+): MKK62_03035, MKK62_03920, MKK62_07530, MKK62_07965, MKK62_09395, MKK62_09580, MKK62_23075, MKK62_23535, MKK62_23890, MKK62_25490.
  D-Glycerate => 2-Phospho-D-glycerate. D-Glycerate + ATP <=> 2-Phospho-D-glycerate + ADP (R08572, EC 2.7.1.165). Catalysed by glycerate 2-kinase: MKK62_10385.
  Glycerol <=> D-Glyceraldehyde. Glycerol + NADP+ <=> D-Glyceraldehyde + NADPH + H+ (R01041, EC 1.1.1.2). Catalysed by alcohol dehydrogenase (NADP+): MKK62_16940, MKK62_17995.

Modules complete in this genome
  Acylglycerol degradation (M00098)
